Organism: Buttiauxella brennerae ATCC 51605. Proteins placed by automatic annotation (unreviewed entries).

Sub-pathway: (S)-malate from isocitrate
Step 2 of 2: malate synthase (EC 2.3.3.9). Genes: M975_4043 (A0A1B7IET8)
  glyoxylate + acetyl-CoA + H2O = (S)-malate + CoA + H(+) [RHEA:18181]

Pathway: glyoxylate cycle (carbohydrate metabolism) in Buttiauxella brennerae ATCC 51605.
